Organism: Halomonas cerina. Proteins placed by automatic annotation (unreviewed entries).

Sub-pathway: acetoacetate and fumarate from L-phenylalanine
Step 1 of 6: phenylalanine 4-monooxygenase (EC 1.14.16.1). Genes: FHR94_000070 (A0A839V0J9)
  (6R)-L-erythro-5,6,7,8-tetrahydrobiopterin + L-phenylalanine + O2 = (4aS,6R)-4a-hydroxy-L-erythro-5,6,7,8-tetrahydrobiopterin + L-tyrosine [RHEA:20273]
Step 4 of 6: homogentisate 1,2-dioxygenase (EC 1.13.11.5). Genes: hmgA (FHR94_001370, A0A839V9J3)
  homogentisate + O2 = 4-maleylacetoacetate + H(+) [RHEA:15449]

Pathway: L-phenylalanine degradation (amino-acid degradation) in Halomonas cerina.
